NAD(+) biosynthesis in Corynebacterium matruchotii ATCC 14266

Class: Cofactor biosynthesis. Proteins placed by automatic annotation (unreviewed entries).

Sub-pathway: nicotinate D-ribonucleotide from nicotinate
Step 1 of 1: nicotinate phosphoribosyltransferase (EC 6.3.4.21). Genes: pncB (HMPREF0299_7144, E0DGY9)
  5-phospho-alpha-D-ribose 1-diphosphate + nicotinate + ATP + H2O = nicotinate beta-D-ribonucleotide + ADP + phosphate + diphosphate [RHEA:36163]

Sub-pathway: deamido-NAD(+) from nicotinate D-ribonucleotide
Step 1 of 1: nicotinate-nucleotide adenylyltransferase (EC 2.7.7.18). Genes: nadD (HMPREF0299_7023, E0DGM5)
  nicotinate beta-D-ribonucleotide + ATP + H(+) = deamido-NAD(+) + diphosphate [RHEA:22860]

Sub-pathway: NAD(+) from deamido-NAD(+) (ammonia route)
Step 1 of 1: NAD(+) synthase (EC 6.3.1.5). Genes: nadE (HMPREF0299_7156, E0DH01)
  deamido-NAD(+) + NH4(+) + ATP = AMP + diphosphate + NAD(+) + H(+) [RHEA:21188]
